EMBL GEMs Flavobacterium beibuense F44 8: Carbohydrates and related molecules
Organism: Flavobacterium beibuense F44 8
3 reactions and 2 genes.
The model file names no subsystems; reactions are grouped by the subsystem or pathway that their identifiers have in BiGG, VMH, KEGG or MetaCyc, so a group may be only a fragment of its pathway.

1. FORAMD, EC 3.5.1.49
   H2O + Formamide => Formate + Ammonium  (cytosol)

2. Alpha N arabinofuranosidase (LAAF)
   3 H2O + Alpha L Arabinan => 3 L-Arabinose  (extracellular space)
   Genes: WP_035132764.1

3. B phosphoglucomutase (PGMT_B), EC 5.4.2.6
   Beta D glucose 6 phosphate <=> Beta D Glucose 1 phosphate  (cytosol)
   Genes: WP_035135983.1

Genes: WP_035132764.1, WP_035135983.1